A KEGG organism pathway
Organism: Cellulophaga baltica NN016038 (Prokaryotes > Bacteria > Bacteroidota > Cellulophaga)
Derived from the reference map by orthology, which does not show that the pathway is active here.

## Reactions
Chloroacetaldehyde => Chloroacetic acid. Chloroacetaldehyde + NAD+ + H2O <=> Chloroacetic acid + NADH + H+ (R05286, EC 1.2.1.3). Catalysed by aldehyde dehydrogenase (NAD+): M667_14935.
Chloroacetic acid => Glycolate. Chloroacetic acid + H2O <=> Glycolate + Hydrochloric acid (R05287, EC 3.8.1.2). Catalysed by 2-haloacid dehalogenase: M667_10705, M667_10110.
trans-3-Chloroallyl aldehyde => trans-3-Chloroacrylic acid. trans-3-Chloroallyl aldehyde + H2O <=> trans-3-Chloroacrylic acid + 2 H+ (R05237, EC 1.2.1.3). Catalysed by aldehyde dehydrogenase (NAD+): M667_14935.
cis-3-Chloroallyl aldehyde => cis-3-Chloroacrylic acid. cis-3-Chloroallyl aldehyde + H2O <=> cis-3-Chloroacrylic acid + 2 H+ (R05238, EC 1.2.1.3). Catalysed by aldehyde dehydrogenase (NAD+): M667_14935.

The pathway described above: Chloroalkane and chloroalkene degradation - Cellulophaga baltica NN016038
KEGG pathway cbal00625
Class: Metabolism > Xenobiotics biodegradation and metabolism
